A KEGG organism pathway
Organism: Leishmania mexicana (Eukaryotes > Protists > Euglenozoa > Kinetoplasts)
The steps and any description are KEGG's general ones. This genome's genes are matched to them by orthology.
Only part of this genome's gene assignments is listed here.

Genes
* LMXM_29_2600: C-1-tetrahydrofolate synthase, cytoplasmic,putative [K00288; EC 1.5.1.5, 3.5.4.9, 6.3.4.3]
* LMXM_36_6310: putative homocysteine S-methyltransferase [K00547; EC 2.1.1.10]
* LMXM_07_0090: cobalamin-dependent methionine synthase,putative [K00548; EC 2.1.1.13]
* LMXM_14_1320: putative serine hydroxymethyltransferase [K00600; EC 2.1.2.1]
* LMXM_28_2370: serine hydroxymethyltransferase [K00600; EC 2.1.2.1]
* LMXM_36_2610: folylpolyglutamate synthetase [K01930; EC 6.3.2.17]
* LMXM_36_2890: putative ATP-binding cassette protein [K05681]

The pathway described above: Folate transport and metabolism - Leishmania mexicana
KEGG pathway lmi04981
Class: Organismal Systems > Digestive system
